L-proline degradation into L-glutamate in Fulvimonas soli

Class: Amino-acid degradation. Proteins placed by automatic annotation (unreviewed entries).

Sub-pathway: L-glutamate from L-proline
Step 2 of 2: L-glutamate gamma-semialdehyde dehydrogenase (EC 1.2.1.88); proline dehydrogenase (EC 1.5.5.2). Genes: C7456_107201 (A0A316I2D6)
  L-glutamate 5-semialdehyde + NAD(+) + H2O = L-glutamate + NADH + 2 H(+) [RHEA:30235]
  L-proline + a quinone = (S)-1-pyrroline-5-carboxylate + a quinol + H(+) [RHEA:23784]
